Organism: Escherichia coli Nissle 1917
Source: ECOL316435-WGSCyc 22.0 (computationally predicted pathway/genome database)

Steps:
1. S-adenosyl-L-methionine + H+ => CO2 + S-adenosyl-L-methioninamine (EC 4.1.1.50)
   enzyme: S-adenosylmethionine decarboxylase proenzyme, encoded by GNBM-3738
2. putrescine + S-adenosyl-L-methioninamine => H+ + spermidine + S-methyl-5'-thioadenosine (EC 2.5.1.16)
   enzyme: Spermidine synthase, encoded by GNBM-3737

Genes (2): GNBM-3738, GNBM-3737

Pathway name: spermidine biosynthesis I

Identifier: BSUBPOLYAMSYN-PWY
Synonyms: arginine degradation to spermidine; spermidine biosynthesis
Pathway class: Spermidine Biosynthesis
Evidence: computational
